Arginine and proline metabolism in Methylobrevis pamukkalensis PK2
Subsystem of EMBL GEMs Methylobrevis pamukkalensis PK2, a genome-scale metabolic model of Methylobrevis pamukkalensis PK2. It holds 27 reactions and 20 genes.
The model file names no subsystems; reactions are grouped by the subsystem or pathway that their identifiers have in BiGG, VMH, KEGG or MetaCyc, so a group may be only a fragment of its pathway.

1. Acetylornithine deacetylase, EC 3.5.1.16
   N2-Acetyl-L-ornithine + H2O -> Acetate + Ornithine  (cytosol)
   Genes: WP_069305487.1 or WP_069306832.1

2. Ornithine carbamoyltransferase, EC 2.1.3.3
   Carbamoyl phosphate + Ornithine <-> L-Citrulline + H+ + Phosphate  (cytosol)
   Genes: WP_069307355.1

3. Argininosuccinate synthase, EC 6.3.4.5
   L-Aspartate + ATP + L-Citrulline -> AMP + N(omega)-(L-Arginino)succinate + H+ + Diphosphate  (cytosol)
   Genes: WP_069308184.1

4. Argininosuccinate lyase, EC 4.3.2.1
   N(omega)-(L-Arginino)succinate <-> L-Arginine + Fumarate  (cytosol)
   Genes: WP_069305543.1

5. Ornithine Decarboxylase, EC 4.1.1.17
   H+ + Ornithine -> CO2 + Putrescine  (cytosol)
   Genes: WP_069308348.1

6. Spermidine synthase, EC 2.5.1.16
   S-Adenosylmethioninamine + Putrescine -> 5-Methylthioadenosine + H+ + Spermidine  (cytosol)

7. 5  methylthioadenosine phosphorylase, EC 2.4.2.28
   5-Methylthioadenosine + Phosphate -> Adenine + 5-Methylthio-5-deoxy-D-ribose 1-phosphate  (cytosol)
   Genes: WP_069306103.1

8. 5-methylthioribose-1-phosphate isomerase, EC 5.3.1.23
   5-Methylthio-5-deoxy-D-ribose 1-phosphate <-> 5-Methylthio-5-deoxy-D-ribulose 1-phosphate  (cytosol)
   Genes: WP_069305533.1

9. 5-Methylthio-5-deoxy-D-ribulose 1-phosphate dehydratase, EC 4.2.1.109
   5-Methylthio-5-deoxy-D-ribulose 1-phosphate -> H2O + 2,3-diketo-5-methylthio-1-phosphopentane  (cytosol)

10. 2,3-diketo-5-methylthio-1-phosphopentane degradation reaction
   3 H2O + 2 NAD+ + 2,3-diketo-5-methylthio-1-phosphopentane -> Formate + 4 H+ + 2 NADH + Phosphate + 2-keto-4-methylthiobutyrate  (cytosol)

11. 2-keto-4-methylthiobutyrate transamination, EC 2.6.1.5, 2.6.1.57
   L-Glutamate + 2-keto-4-methylthiobutyrate -> 2-Oxoglutarate + L-Methionine  (cytosol)

12. 4-aminobutyrate transaminase, EC 2.6.1.19
   4-Aminobutanoate + 2-Oxoglutarate -> L-Glutamate + Succinic semialdehyde  (cytosol)
   Genes: WP_069308131.1

13. N-acetylglutamate synthase, EC 2.3.1.1
   Acetyl-CoA + L-Glutamate -> N-Acetyl-L-glutamate + CoA + H+  (cytosol)

14. Acetylglutamate kinase, EC 2.7.2.8
   N-Acetyl-L-glutamate + ATP -> N-Acetyl-L-glutamyl 5-phosphate + ADP  (cytosol)
   Genes: WP_083255690.1

15. N-acetyl-g-glutamyl-phosphate reductase, EC 1.2.1.38
   N-Acetyl-L-glutamate 5-semialdehyde + NADP+ + Phosphate <-> N-Acetyl-L-glutamyl 5-phosphate + H+ + NADPH  (cytosol)

16. Glutamate 5-kinase, EC 2.7.2.11
   ATP + L-Glutamate -> ADP + L-Glutamate 5-phosphate  (cytosol)

17. Glutamate-5-semialdehyde dehydrogenase, EC 1.2.1.41
   L-Glutamate 5-phosphate + H+ + NADPH -> L-Glutamate 5-semialdehyde + NADP+ + Phosphate  (cytosol)
   Genes: WP_069305337.1

18. L-glutamate 5-semialdehyde dehydratase (spontaneous)
   L-Glutamate 5-semialdehyde -> 1-Pyrroline-5-carboxylate + H+ + H2O  (cytosol)
   Genes: none (spontaneous)

19. Pyrroline-5-carboxylate reductase, EC 1.5.1.2
   1-Pyrroline-5-carboxylate + 2 H+ + NADPH -> NADP+ + L-Proline  (cytosol)
   Genes: WP_069306163.1

20. Pyrroline-5-carboxylate reductase(nadh), EC 1.5.99.8
   1-Pyrroline-5-carboxylate + 2 H+ + NADH -> NAD+ + L-Proline  (cytosol)
   Genes: WP_069306339.1

21. Succinate-semialdehyde dehydrogenase (NAD), EC 1.2.1.24
   H2O + NAD+ + Succinic semialdehyde -> 2 H+ + NADH + Succinate  (cytosol)
   Genes: WP_083255766.1

22. Succinate-semialdehyde dehydrogenase (NADP), EC 1.2.1.79
   H2O + NADP+ + Succinic semialdehyde -> 2 H+ + NADPH + Succinate  (cytosol)
   Genes: WP_083255766.1

23. Adenosylmethionine decarboxylase, EC 4.1.1.50
   S-Adenosyl-L-methionine + H+ -> S-Adenosylmethioninamine + CO2  (cytosol)

24. Agmatinase, EC 3.5.3.11
   Agmatine + H2O -> Putrescine + Urea  (cytosol)
   Genes: WP_069307865.1 or WP_069308058.1

25. Aminopeptidase (pro-gly)
   H2O + L-Prolinylglycine -> Glycine + L-Proline  (cytosol)
   Genes: WP_069306836.1 or WP_069307533.1

26. Carbamoyl-phosphate synthase (glutamine-hydrolysing), EC 6.3.5.5
   2 ATP + L-Glutamine + H2O + Bicarbonate -> 2 ADP + Carbamoyl phosphate + L-Glutamate + 2 H+ + Phosphate  (cytosol)
   Genes: WP_069307655.1 or WP_069307664.1 or (WP_069307655.1 and WP_069307664.1)

27. N-acetylornithine deacetylase
   N-Acetyl-L-glutamate 5-semialdehyde + H2O -> Acetate + L-Glutamate 5-semialdehyde  (cytosol)
   Genes: WP_069305487.1 or WP_069306832.1